IAA biosynthesis VI (via indole-3-acetamide)

Organism: Cynara cardunculus var. scolymus
Source: Plant Reactome R-CCD-1119388; GO: obsolete indoleacetic acid biosynthetic process via tryptophan (GO:0009848)

Inferred computationally, by protein orthology, from the curated rice pathway; names of forms and residue numbers follow that pathway's proteins.

Part of: Hormone signaling, transport, and metabolism

Steps:

Step 1: indole acetamide hydrolase/amidase
Equation: indole-3-acetamide + H2O => IAA + NH3
Takes place in: cytosol
Enzyme or catalyst: Ccrd_013129, amidase activity (EC 3.5.1.4)
Where:
  IAA = indole-3-acetic acid

Participating genes (1): Ccrd_013129